MapMan bin: Phytohormone action > salicylic acid > biosynthesis > isochorismate synthase
Species: Oryza alta
Database: MapMan bin assignment (PLAZA 5.0)
Identifier: 11.8.1.1
Parent bin: Phytohormone action > salicylic acid > biosynthesis

Genes assigned to this bin (2):
- GWHGAZTO097419
- GWHGAZTO050980
